Organism: Thioclava indica. Proteins placed by automatic annotation (unreviewed entries).

Member: glucose-6-phosphate isomerase (EC 5.3.1.9). Genes: pgi (DT23_15690, A0A074JRE7)
  alpha-D-glucose 6-phosphate = beta-D-fructose 6-phosphate [RHEA:11816]
Member: triose-phosphate isomerase (EC 5.3.1.1). Genes: tpiA (DT23_00130, A0A074KIL1)
  D-glyceraldehyde 3-phosphate = dihydroxyacetone phosphate [RHEA:18585]
Member: phosphoenolpyruvate carboxykinase (ATP) (EC 4.1.1.49). Genes: pckA (DT23_07540, A0A074J6R6)
  oxaloacetate + ATP = phosphoenolpyruvate + ADP + CO2 [RHEA:18617]
Member: pyruvate carboxylase (EC 6.4.1.1). Genes: DT23_01960 (A0A074K1Z7)
  hydrogencarbonate + pyruvate + ATP = oxaloacetate + ADP + phosphate + H(+) [RHEA:20844]

Pathway: gluconeogenesis (carbohydrate biosynthesis) in Thioclava indica.
